A KEGG organism pathway
Organism: Plantactinospora sp. BB1 (Prokaryotes > Bacteria > Actinomycetota > Plantactinospora)
The steps and any description are KEGG's general ones. This genome's genes are matched to them by orthology.

[Reaction sequence 1]
Step 1: UDP => dUDP. dUDP + Thioredoxin disulfide + H2O <=> Thioredoxin + UDP (R02018, EC 1.17.4.1). Catalysed by ribonucleoside-diphosphate reductase alpha chain: C6W10_03835, C6W10_14960; ribonucleoside-diphosphate reductase beta chain: C6W10_03830.
Step 2: dUDP <=> dUTP. ATP + dUDP <=> ADP + dUTP (R02331, EC 2.7.4.6). Catalysed by nucleoside-diphosphate kinase: C6W10_12905, C6W10_35265.
Step 3: dUTP => dUMP. dUTP + H2O <=> dUMP + Diphosphate (R02100, EC 3.6.1.23). Catalysed by dUTP diphosphatase: C6W10_15165.
Step 4: dUMP => dTMP. 5,10-Methylenetetrahydrofolate + dUMP + NADPH + H+ <=> Tetrahydrofolate + dTMP + NADP+ (R06613, EC 2.1.1.148). Catalysed by thymidylate synthase (FAD): thyX (C6W10_14615).
Step 5: dTMP => dTDP. ATP + dTMP <=> ADP + dTDP (R02094, EC 2.7.4.9). Catalysed by dTMP kinase: C6W10_28895.
Step 6: dTDP <=> dTTP. ATP + dTDP <=> ADP + dTTP (R02093, EC 2.7.4.6). Catalysed by nucleoside-diphosphate kinase: C6W10_12905, C6W10_35265.

[Reaction sequence 2]
Step 1: ADP => dADP. dADP + Thioredoxin disulfide + H2O <=> Thioredoxin + ADP (R02017, EC 1.17.4.1). Catalysed by ribonucleoside-diphosphate reductase alpha chain: C6W10_03835, C6W10_14960; ribonucleoside-diphosphate reductase beta chain: C6W10_03830.
Step 2: dADP => dATP. ATP + dADP <=> ADP + dATP (R01137, EC 2.7.4.6). Catalysed by nucleoside-diphosphate kinase: C6W10_12905, C6W10_35265.
Step 3: New starting compound: GDP => dGDP. dGDP + Thioredoxin disulfide + H2O <=> GDP + Thioredoxin (R02019, EC 1.17.4.1). Catalysed by ribonucleoside-diphosphate reductase alpha chain: C6W10_03835, C6W10_14960; ribonucleoside-diphosphate reductase beta chain: C6W10_03830.
Step 4: dGDP => dGTP. ATP + dGDP <=> ADP + dGTP (R01857, EC 2.7.4.6). Catalysed by nucleoside-diphosphate kinase: C6W10_12905, C6W10_35265.
Step 5: New starting compound: CDP => dCDP. dCDP + Thioredoxin disulfide + H2O <=> Thioredoxin + CDP (R02024, EC 1.17.4.1). Catalysed by ribonucleoside-diphosphate reductase alpha chain: C6W10_03835, C6W10_14960; ribonucleoside-diphosphate reductase beta chain: C6W10_03830.
Step 6: dCDP <=> dCTP. ATP + dCDP <=> ADP + dCTP (R02326, EC 2.7.4.6). Catalysed by nucleoside-diphosphate kinase: C6W10_12905, C6W10_35265.
Step 7: New starting compound: UDP => dUDP. Reaction R02018 (C6W10_03835, C6W10_14960, C6W10_03830), as in step 1 of reaction sequence 1.
Step 8: dUDP <=> dUTP. Reaction R02331 (C6W10_12905, C6W10_35265), as in step 2 of reaction sequence 1.

[Reaction sequence 3]
Step 1: L-Glutamine => Carbamoyl phosphate. 2 ATP + L-Glutamine + HCO3- + H2O <=> 2 ADP + Orthophosphate + L-Glutamate + Carbamoyl phosphate (R00575, EC 6.3.5.5). Catalysed by carbamoyl-phosphate synthase large subunit: carB (C6W10_32030); carbamoyl-phosphate synthase small subunit: C6W10_32035.
Step 2: Carbamoyl phosphate => N-Carbamoyl-L-aspartate. Carbamoyl phosphate + L-Aspartate <=> Orthophosphate + N-Carbamoyl-L-aspartate (R01397, EC 2.1.3.2). Catalysed by aspartate carbamoyltransferase catalytic subunit: C6W10_32045.
Step 3: N-Carbamoyl-L-aspartate <=> (S)-Dihydroorotate. (S)-Dihydroorotate + H2O <=> N-Carbamoyl-L-aspartate (R01993, EC 3.5.2.3). Catalysed by dihydroorotase: C6W10_17235, C6W10_32040.
Step 4: (S)-Dihydroorotate <=> Orotate. (S)-Dihydroorotate + Quinone <=> Orotate + Hydroquinone (R01868, EC 1.3.5.2). Catalysed by dihydroorotate dehydrogenase: C6W10_32025.
Step 5: Orotate + 5-Phospho-alpha-D-ribose 1-diphosphate <=> Orotidine 5'-phosphate. Orotidine 5'-phosphate + Diphosphate <=> Orotate + 5-Phospho-alpha-D-ribose 1-diphosphate (R01870, EC 2.4.2.10). Catalysed by orotate phosphoribosyltransferase: pyrE (C6W10_02760), C6W10_30870.
Step 6: Orotidine 5'-phosphate => UMP. Orotidine 5'-phosphate <=> UMP + CO2 (R00965, EC 4.1.1.23). Catalysed by orotidine-5'-phosphate decarboxylase: pyrF (C6W10_32015).

[Reaction sequence 4 (genes listed for only part of it)]
Step 1: UMP <=> UDP. ATP + UMP <=> ADP + UDP (R00158, EC 2.7.4.22). Catalysed by uridylate kinase: C6W10_14120.
Step 2: UDP <=> UTP. ATP + UDP <=> ADP + UTP (R00156, EC 2.7.4.6). Catalysed by nucleoside-diphosphate kinase: C6W10_12905, C6W10_35265.
Step 3: UTP => CTP. Reaction R00571 or R00573. No gene is listed for this step.
Step 4: CTP <=> CDP. ATP + CDP <=> ADP + CTP (R00570, EC 2.7.4.6). Catalysed by nucleoside-diphosphate kinase: C6W10_12905, C6W10_35265.

[Further reactions]
3-Ureidopropionate => beta-Alanine. 3-Ureidopropionate + H2O <=> beta-Alanine + CO2 + Ammonia (R00905, EC 3.5.1.6). Catalysed by beta-ureidopropionase / N-carbamoyl-L-amino-acid hydrolase: C6W10_12415.
(R)-3-Ureidoisobutyrate => (R)-3-Amino-2-methylpropanoate. (R)-3-Ureidoisobutyrate + H2O <=> (R)-3-Amino-2-methylpropanoate + CO2 + Ammonia (R04666, EC 3.5.1.6). Catalysed by beta-ureidopropionase / N-carbamoyl-L-amino-acid hydrolase: C6W10_12415.
Uracil => UMP. UMP + Diphosphate <=> Uracil + 5-Phospho-alpha-D-ribose 1-diphosphate (R00966, EC 2.4.2.9). Catalysed by uracil phosphoribosyltransferase: C6W10_09710; pyrimidine operon attenuation protein / uracil phosphoribosyltransferase: C6W10_32050.
UMP => Uridine. UMP + H2O <=> Uridine + Orthophosphate (R00963, EC 3.1.3.5). Catalysed by 5'-nucleotidase: C6W10_06545; 5'-nucleotidase: C6W10_33185; 5'/3'-nucleotidase: C6W10_27590.
Uracil <=> Pseudouridine 5'-phosphate. Uracil + D-Ribose 5-phosphate <=> Pseudouridine 5'-phosphate + H2O (R01055, EC 4.2.1.70). Catalysed by pseudouridylate synthase: C6W10_15110.
dUMP => dUDP. ATP + dUMP <=> ADP + dUDP (R02098, EC 2.7.4.9). Catalysed by dTMP kinase: C6W10_28895.
dUMP => Deoxyuridine. dUMP + H2O <=> Deoxyuridine + Orthophosphate (R02102, EC 3.1.3.5). Catalysed by 5'-nucleotidase: C6W10_06545; 5'-nucleotidase: C6W10_33185; 5'/3'-nucleotidase: C6W10_27590.
Deoxyuridine => dUMP. ATP + Deoxyuridine <=> ADP + dUMP (R02099, EC 2.7.1.21). Catalysed by thymidine kinase: C6W10_00120.
Deoxyuridine <=> Uracil. Deoxyuridine + Orthophosphate <=> Uracil + 2-Deoxy-D-ribose 1-phosphate (R02484, EC 2.4.2.4). Catalysed by thymidine phosphorylase: C6W10_09615.
dTMP => Thymidine. dTMP + H2O <=> Thymidine + Orthophosphate (R01569, EC 3.1.3.5). Catalysed by 5'-nucleotidase: C6W10_06545; 5'-nucleotidase: C6W10_33185; 5'/3'-nucleotidase: C6W10_27590.
Thymidine => dTMP. ATP + Thymidine <=> ADP + dTMP (R01567, EC 2.7.1.21). Catalysed by thymidine kinase: C6W10_00120.
Thymidine <=> Thymine + 2-Deoxy-D-ribose 1-phosphate. Thymidine + Orthophosphate <=> Thymine + 2-Deoxy-D-ribose 1-phosphate (R01570, EC 2.4.2.4). Catalysed by thymidine phosphorylase: C6W10_09615.
dTTP => dTMP. dTTP + H2O <=> dTMP + Diphosphate (R11323, EC 3.6.1.-). Catalysed by nucleoside triphosphate pyrophosphatase: C6W10_09825.
UTP => UMP. UTP + H2O <=> UMP + Diphosphate (R00662, EC 3.6.1.-). Catalysed by nucleoside triphosphate pyrophosphatase: C6W10_09825.
CTP => CMP. CTP + H2O <=> CMP + Diphosphate (R00515, EC 3.6.1.-). Catalysed by nucleoside triphosphate pyrophosphatase: C6W10_09825.
CMP => Cytidine. CMP + H2O <=> Cytidine + Orthophosphate (R00511, EC 3.1.3.5). Catalysed by 5'-nucleotidase: C6W10_06545; 5'-nucleotidase: C6W10_33185; 5'/3'-nucleotidase: C6W10_27590.
CMP <=> CDP. ATP + CMP <=> ADP + CDP (R00512, EC 2.7.4.25). Catalysed by CMP/dCMP kinase: C6W10_21945, C6W10_31980.
dCMP => Deoxycytidine. dCMP + H2O <=> Deoxycytidine + Orthophosphate (R01664, EC 3.1.3.5). Catalysed by 5'-nucleotidase: C6W10_06545; 5'-nucleotidase: C6W10_33185; 5'/3'-nucleotidase: C6W10_27590.
dCMP <=> dCDP. ATP + dCMP <=> ADP + dCDP (R01665, EC 2.7.4.25). Catalysed by CMP/dCMP kinase: C6W10_21945, C6W10_31980.
2'-Deoxy-5-hydroxymethylcytidine-5'-diphosphate => 2'-Deoxy-5-hydroxymethylcytidine-5'-triphosphate. 2'-Deoxy-5-hydroxymethylcytidine-5'-diphosphate + ATP <=> 2'-Deoxy-5-hydroxymethylcytidine-5'-triphosphate + ADP (R00139, EC 2.7.4.6). Catalysed by nucleoside-diphosphate kinase: C6W10_12905, C6W10_35265.
Deoxycytidine => Deoxyuridine. Deoxycytidine + H2O <=> Deoxyuridine + Ammonia (R02485, EC 3.5.4.5). Catalysed by cytidine deaminase: C6W10_09610.
Cytidine => Uridine. Cytidine + H2O <=> Uridine + Ammonia (R01878, EC 3.5.4.5). Catalysed by cytidine deaminase: C6W10_09610.
2',3'-Cyclic UMP => 3'-UMP. 2',3'-Cyclic UMP + H2O <=> 3'-UMP (R03538, EC 3.1.4.16). Catalysed by 2',3'-cyclic-nucleotide 2'-phosphodiesterase / 3'-nucleotidase: C6W10_00640.
3'-UMP => Uridine. 3'-UMP + H2O <=> Uridine + Orthophosphate (R01877, EC 3.1.3.6). Catalysed by 2',3'-cyclic-nucleotide 2'-phosphodiesterase / 3'-nucleotidase: C6W10_00640; 5'/3'-nucleotidase: C6W10_27590.
2',3'-Cyclic CMP => 3'-CMP. 2',3'-Cyclic CMP + H2O <=> 3'-CMP (R03929, EC 3.1.4.16). Catalysed by 2',3'-cyclic-nucleotide 2'-phosphodiesterase / 3'-nucleotidase: C6W10_00640.
3'-CMP => Cytidine. 3'-CMP + H2O <=> Cytidine + Orthophosphate (R02370, EC 3.1.3.6). Catalysed by 2',3'-cyclic-nucleotide 2'-phosphodiesterase / 3'-nucleotidase: C6W10_00640; 5'/3'-nucleotidase: C6W10_27590.

This pathway is Pyrimidine metabolism - Plantactinospora sp. BB1.
KEGG pathway plat00240
Class: Metabolism > Nucleotide metabolism

[Modules complete in this genome]
Deoxyribonucleotide biosynthesis, ADP/GDP/CDP/UDP => dATP/dGTP/dCTP/dUTP (M00053)
Pyrimidine deoxyribonucleotide biosynthesis, UDP => dTTP (M00938)
